Organism: Acer truncatum
Source: MapMan bin assignment (PLAZA 5.0)

Genes assigned to this bin (1):
- Atru.chr13.1527

MapMan bin: DNA damage response > base excision repair (BER) > oxoguanine DNA glycosylase (OGG1)
Identifier: 14.5.2
Parent bin: DNA damage response > base excision repair (BER)
